# Insect hormone biosynthesis - Eupeodes corollae
KEGG pathway ecoe00981
Organism: Eupeodes corollae (Eukaryotes > Animals > Insects > Diptera)
Genes are placed on KEGG's reference pathway by orthology. The organism may not use every step.
Class: Metabolism > Metabolism of terpenoids and polyketides

Molting hormone biosynthesis, insects, 2,22,25-trideoxyecdysone => ecdysone => 20-hydroxyecdysone (module M01013, complete in this genome)
1) 2,22,25-Trideoxyecdysone <=> 2,22-Dideoxyecdysone (R08133, EC 1.14.-.-). Catalysed by ecdysteroid 25-hydroxylase: phtm (129944132).
2) 2,22-Dideoxyecdysone => 2-Deoxyecdysone. 2,22-Dideoxyecdysone + Oxygen + 2 Reduced adrenal ferredoxin + 2 H+ <=> 2-Deoxyecdysone + 2 Oxidized adrenal ferredoxin + H2O (R08134, EC 1.14.15.44). Catalysed by 3-dehydro-2,22-dideoxyecdysone 22-hydroxylase: dib (129946021).
3) 2-Deoxyecdysone <=> Ecdysone (R08135, EC 1.14.-.-). Catalysed by ecdysteroid 2-hydroxylase: sad (129940124).
4) Ecdysone => 20-Hydroxyecdysone. Ecdysone + Reduced acceptor + Oxygen <=> 20-Hydroxyecdysone + Acceptor + H2O (R02374, EC 1.14.99.22). Catalysed by ecdysone 20-monooxygenase: shd (129942871).

Juvenile hormone biosynthesis, insects, farnesyl-PP => juvenile hormone III (module M01047, partly present)
1) trans,trans-Farnesyl diphosphate => (2E,6E)-Farnesol. trans,trans-Farnesyl diphosphate + 2 H2O <=> (2E,6E)-Farnesol + 2 Orthophosphate (R08144, EC 3.1.3.-). Catalysed by farnesyl diphosphate phosphatase: 129946468, 129946469, 129947844.
2) (2E,6E)-Farnesol => 2-trans,6-trans-Farnesal. (2E,6E)-Farnesol + NADP+ <=> 2-trans,6-trans-Farnesal + NADPH + H+ (R03264, EC 1.1.1.216). Catalysed by NADP+-dependent farnesol dehydrogenase: 129942310, 129945713, 129945714, 129946560, 129946572, 129946738, 129946739, 129947028, 129947767, 129947846, 129948160, 129948161, 129948162, 129948208, 129948222, 129948223, 129948224.
3) 2-trans,6-trans-Farnesal => Farnesoic acid. 2-trans,6-trans-Farnesal + NAD+ + H2O <=> Farnesoic acid + NADH + H+ (R08146, EC 1.2.1.3). Catalysed by aldehyde dehydrogenase (NAD+): 129942676, Aldh (129945774).
4) Farnesoic acid => Methyl farnesoate. Farnesoic acid + S-Adenosyl-L-methionine <=> Methyl farnesoate + S-Adenosyl-L-homocysteine (R08147, EC 2.1.1.325). Catalysed by juvenile hormone-III synthase: 129952533, 129952534.
5) Methyl farnesoate => Juvenile hormone III. Reaction R08148. No gene is listed for this step.
6) From the product of step 3: Farnesoic acid => Juvenile hormone III acid. Reaction R10925. No gene is listed for this step.
7) Juvenile hormone III acid => Juvenile hormone III. Juvenile hormone III acid + S-Adenosyl-L-methionine <=> Juvenile hormone III + S-Adenosyl-L-homocysteine (R08151, EC 2.1.1.325). Catalysed by juvenile hormone-III synthase: 129952533, 129952534.

Further reactions
- Juvenile hormone III => Juvenile hormone III acid. Juvenile hormone III + H2O <=> Juvenile hormone III acid + Methanol (R08149, EC 3.1.1.59). Catalysed by juvenile-hormone esterase: 129951017.
- Juvenile hormone III acid => (10S)-Juvenile hormone III acid diol. Juvenile hormone III acid + H2O <=> (10S)-Juvenile hormone III acid diol (R08152). Catalysed by juvenile hormone epoxide hydrolase: 129949635, 129949636, 129949986.
- Juvenile hormone III => (10S)-Juvenile hormone III diol. Juvenile hormone III + H2O <=> (10S)-Juvenile hormone III diol (R08153). Catalysed by juvenile hormone epoxide hydrolase: 129949635, 129949636, 129949986.
- (10S)-Juvenile hormone III diol => (10S)-Juvenile hormone III acid diol. (10S)-Juvenile hormone III diol + H2O <=> (10S)-Juvenile hormone III acid diol + Methanol (R08150, EC 3.1.1.59). Catalysed by juvenile-hormone esterase: 129951017.
- 20-Hydroxyecdysone <=> 20,26-Dihydroxyecdysone (R08143, EC 1.14.-.-). Catalysed by 26-hydroxylase: Cyp18a1 (129944131).
- Cholesterol => 7-Dehydrocholesterol. Cholesterol + Oxygen + NADH + H+ <=> 7-Dehydrocholesterol + NAD+ + 2 H2O (R11007, EC 1.14.19.21). Catalysed by cholesterol 7-desaturase: nvd (129942652).
- 7-Dehydrocholesterol <=> 14alpha-Hydroxy-5beta-cholest-7-ene-3,6-dione (R08132). Catalysed by cytochrome P450 family 307 subfamily A: 129940155, 129942651.
- 14alpha-Hydroxy-5beta-cholest-7-ene-3,6-dione <=> 2,22-Dideoxy-3-dehydroecdysone (R08136, EC 1.14.-.-). Catalysed by ecdysteroid 25-hydroxylase: phtm.
- 2,22-Dideoxy-3-dehydroecdysone => 3-Dehydro-2-deoxyecdysone. 2,22-Dideoxy-3-dehydroecdysone + Oxygen + 2 Reduced adrenal ferredoxin + 2 H+ <=> 3-Dehydro-2-deoxyecdysone + 2 Oxidized adrenal ferredoxin + H2O (R08138, EC 1.14.15.44). Catalysed by 3-dehydro-2,22-dideoxyecdysone 22-hydroxylase: dib.
- 3-Dehydro-2-deoxyecdysone <=> 3-Dehydroecdysone (R08139, EC 1.14.-.-). Catalysed by ecdysteroid 2-hydroxylase: sad.
- Cholesterol => 7-Dehydrocholesterol. Cholesterol + Oxygen + NADPH + H+ <=> 7-Dehydrocholesterol + NADP+ + 2 H2O (R11008, EC 1.14.19.21). Catalysed by cholesterol 7-desaturase: nvd.

Modules complete in this genome
- Molting hormone biosynthesis, insects, 2,22,25-trideoxyecdysone => ecdysone => 20-hydroxyecdysone (M01013)
